Pathway: Vitamin B6 metabolism - Kineothrix sedimenti
KEGG pathway ksi00750
Organism: Kineothrix sedimenti (Prokaryotes > Bacteria > Clostridia > Kineothrix)
The steps and any description are KEGG's general ones. This genome's genes are matched to them by orthology.
Only part of this genome's gene assignments is listed here.
Class: Metabolism > Metabolism of cofactors and vitamins

## Reactions
2-Oxo-3-hydroxy-4-phosphobutanoate <=> O-Phospho-4-hydroxy-L-threonine. O-Phospho-4-hydroxy-L-threonine + 2-Oxoglutarate <=> 2-Oxo-3-hydroxy-4-phosphobutanoate + L-Glutamate (R05085, EC 2.6.1.52). Catalysed by phosphoserine aminotransferase: serC (V6984_13345).
O-Phospho-4-hydroxy-L-threonine => 4-Hydroxy-L-threonine. O-Phospho-4-hydroxy-L-threonine + H2O <=> 4-Hydroxy-L-threonine + Orthophosphate (R05086, EC 4.2.3.1). Catalysed by threonine synthase: thrC (V6984_13780).
Pyridoxal => Pyridoxal phosphate. ATP + Pyridoxal <=> ADP + Pyridoxal phosphate (R00174, EC 2.7.1.35). Catalysed by pyridoxine kinase: V6984_05430.
Pyridoxine => Pyridoxine phosphate. ATP + Pyridoxine <=> ADP + Pyridoxine phosphate (R01909, EC 2.7.1.35). Catalysed by pyridoxine kinase: V6984_05430.
Pyridoxamine => Pyridoxamine phosphate. ATP + Pyridoxamine <=> ADP + Pyridoxamine phosphate (R02493, EC 2.7.1.35). Catalysed by pyridoxine kinase: V6984_05430.
